Organism: Azospirillum oryzae. Proteins placed by automatic annotation (unreviewed entries).

Sub-pathway: dUMP from dCTP (dUTP route)
Step 1 of 2: dCTP deaminase (EC 3.5.4.13). Genes: dcd (HUE56_13630, A0A1X7H7X0)
  dCTP + H2O + H(+) = dUTP + NH4(+) [RHEA:22680]
Step 2 of 2: dUTP diphosphatase (EC 3.6.1.23). Genes: dut (HUE56_09595, A0A6N1AP13)
  dUTP + H2O = dUMP + diphosphate + H(+) [RHEA:10248]

Pathway: dUMP biosynthesis (pyrimidine metabolism) in Azospirillum oryzae.
